EMBL GEMs Acinetobacter boissieri ANC 4422: PHAs Metabolism
Organism: Acinetobacter boissieri ANC 4422
10 reactions and 1 gene.
The model file names no subsystems; reactions are grouped by the subsystem or pathway that their identifiers have in BiGG, VMH, KEGG or MetaCyc, so a group may be only a fragment of its pathway.

reaction | equation | compartment | EC | gene rule | PMID
3 Hydroxyacyl ACPCoA Transacylase | (R)-3-Hydroxydecanoyl-[acyl-carrier protein] + CoA ⇌ Acyl carrier protein + (R)-Hydroxydecanoyl-CoA | cytosol | - | - | -
3 Hydroxyacyl ACPCoA Transacylase | (R)-3-Hydroxydodecanoyl-[acyl-carrier protein] + CoA ⇌ Acyl carrier protein + (R)-3-Hydroxydodecanoyl-CoA | cytosol | - | - | -
3 Hydroxyacyl ACPCoA Transacylase | (R)-3-Hydroxytetradecanoyl-[acyl-carrier protein] + CoA ⇌ Acyl carrier protein + (R)-3-hydroxytetradecanoyl-coa | cytosol | - | - | -
3 Hydroxyacyl ACPCoA Transacylase | (R)-3-Hydroxyhexanoyl-[acyl-carrier protein] + CoA ⇌ Acyl carrier protein + (R)-Hydroxyhexanoyl-CoA | cytosol | - | - | -
3 Hydroxyacyl ACPCoA Transacylase | (R)-3-Hydroxyoctanoyl-[acyl-carrier protein] + CoA ⇌ Acyl carrier protein + (R)-Hydroxyoctanoyl-CoA | cytosol | - | - | -
3R  3 Hydroxyacyl CoANADP oxidoreductase | 3-Oxooctanoyl-CoA + H+ + NADPH ⇌ NADP+ + (R)-Hydroxyoctanoyl-CoA | cytosol | 1.1.1.36 | WP_092747617.1 | -
3R  3 Hydroxyacyl CoANADP oxidoreductase | 3-Oxohexanoyl-CoA + H+ + NADPH ⇌ NADP+ + (R)-Hydroxyhexanoyl-CoA | cytosol | 1.1.1.36 | WP_092747617.1 | -
3R  3 Hydroxyacyl CoANADP oxidoreductase | 3-Oxotetradecanoyl-CoA + H+ + NADPH ⇌ NADP+ + (R)-3-hydroxytetradecanoyl-coa | cytosol | 1.1.1.36 | WP_092747617.1 | -
R  Hydroxyacyl CoANADP oxidoreductase | 3-Oxododecanoyl-CoA + H+ + NADPH ⇌ NADP+ + (R)-3-Hydroxydodecanoyl-CoA | cytosol | - | WP_092747617.1 | -
3R  3 Hydroxyacyl CoANADP oxidoreductase | 3-Oxodecanoyl-CoA + H+ + NADPH ⇌ NADP+ + (R)-Hydroxydecanoyl-CoA | cytosol | 1.1.1.36 | WP_092747617.1 | -